One subsystem of EMBL GEMs Dehalobacter restrictus DSM 9455 PER K23 DSM 9455, a genome-scale metabolic model of Dehalobacter restrictus DSM 9455 PER K23 DSM 9455: 3 reactions and 2 genes.
The model file names no subsystems; reactions are grouped by the subsystem or pathway that their identifiers have in BiGG, VMH, KEGG or MetaCyc, so a group may be only a fragment of its pathway.

- Dihydroneopterin -> Glycolaldehyde + 2 Amino 4 hydroxy 6 hydroxymethyl 7 8 dihydropteridine in the cytosol. Dihydroneopterin aldolase, encoded by WP_025204988.1.
- 4-Aminobenzoate + 2 Amino 4 hydroxy 6 hydroxymethyl 7 8 dihydropteridine -> Dihydropteroate + H2O in the cytosol. Dihydropteroate synthase, encoded by WP_083221926.1.
- Chorismate + Ammonium -> 4-amino-4-deoxychorismate + H2O in the cytosol. PABB (EC 2.6.1.85), no gene assigned.

Subsystem: Folate biosynthesis